EMBL GEMs Corynebacterium halotolerans YIM 70093 DSM 44683, a genome-scale metabolic model of Corynebacterium halotolerans YIM 70093 DSM 44683: subsystems with one or two reactions
The model file names no subsystems; reactions are grouped by the subsystem or pathway that their identifiers have in BiGG, VMH, KEGG or MetaCyc, so a group may be only a fragment of its pathway.

PHAs Metabolism
- (R)-3-Hydroxydodecanoyl-[acyl-carrier protein] + CoA ⇌ Acyl carrier protein + (R)-3-Hydroxydodecanoyl-CoA in the cytosol. 3 Hydroxyacyl ACPCoA Transacylase, no gene assigned.
- 3-Oxododecanoyl-CoA + H+ + NADPH ⇌ NADP+ + (R)-3-Hydroxydodecanoyl-CoA in the cytosol. R  Hydroxyacyl CoANADP oxidoreductase, encoded by WP_015400384.1.

Benzoate degradation
- CoA + 3-Oxoadipyl-CoA → Acetyl-CoA + Succinyl-CoA in the cytosol. 3-oxoadipyl-CoA thiolase (EC 2.3.1.174), encoded by WP_015401626.1 or WP_015402143.1.

Urea cycle and metabolism of amino groups
- 4-Aminobutanal + H2O + NADP+ → 4-Aminobutanoate + 2 H+ + NADPH in the cytosol. 4-Aminobutyraldehyde:NAD+ oxidoreductase (EC 1.2.1.3), encoded by WP_015401953.1.

Aminosugars metabolism
- N-Acetyl-D-glucosamine 6-phosphate ⇌ N-Acetyl-D-glucosamine 1-phosphate in the cytosol. Phosphoacetylglucosamine mutase (EC 5.4.2.3), encoded by WP_027004239.1.

Propanoate metabolism
- ATP + CoA + Propionate (n-C3:0) → AMP + Propanoyl-CoA + Diphosphate in the cytosol. Acetyl-CoA synthase (propionate) (EC 6.2.1.17), encoded by WP_027004178.1.
- CoA + NAD+ + (S)-Methylmalonate semialdehyde → CO2 + NADH + Propanoyl-CoA in the cytosol. (S)-Methylmalonate semialdehyde:NAD+ oxidoreductase (CoA-propanoylating) (EC 1.2.1.27), encoded by WP_015399681.1.

Thiamine metabolism
- 5-amino-1-(5-phospho-D-ribosyl)imidazole + 2 H+ → 4-Amino-5-hydroxymethyl-2-methylpyrimidine + Glycolaldehyde + Phosphate in the cytosol. 4 amino 5 hydroxymethyl 2 methylpyrimidine synthetase, no gene assigned.

IMP Biosynthesis
- 5-amino-1-(5-phospho-D-ribosyl)imidazole + CO2 ⇌ 5-amino-1-(5-phospho-D-ribosyl)imidazole-4-carboxylate + H+ in the cytosol. Phosphoribosylaminoimidazole carboxylase (EC 4.1.1.21), encoded by (WP_015400120.1 and WP_027004562.1) or (WP_015400166.1 and WP_027004562.1).

Glycerolipid metabolism
- D-Glyceraldehyde + H+ + NADPH → Glycerol + NADP+ in the cytosol. Alcohol dehydrogenase  glycerol  NADP (EC 1.1.1.72), encoded by WP_015399744.1.
- D-Glyceraldehyde + H2O + NAD+ → (R)-Glycerate + 2 H+ + NADH in the cytosol. D-Glyceraldehyde dehydrogenase (EC 1.2.1.3), encoded by WP_015399608.1 or WP_015399959.1 or WP_015401953.1.

Ubiquinone Biosynthesis
- 2-Demethylmenaquinone 8 + S-Adenosyl-L-methionine + H+ → S-Adenosyl-L-homocysteine + Menaquinol 8 in the cytosol. S-adenosylmethione:2-demthylmenaquinone methyltransferase (menaquinone 8), encoded by WP_015399901.1.

Starch metabolism
- 199 H2O + Amylose (n=300 repeat units, alpha-1,4-glc) → 100 D-Glucose + 100 Maltose in the extracellular space. Amylose hydrolysis by alpha-1,4-amylase, encoded by WP_015400676.1.

beta-Alanine metabolism
- Beta-Alanine + Pyruvate ⇌ L-Alanine + Malonate semialdehyde in the cytosol. B alanine pyruvate aminotransferase (EC 2.6.1.18), no gene assigned.

Glycine, serine and threonine metabolism
- Betaine aldehyde + H2O + NAD+ → Glycine betaine + 2 H+ + NADH in the cytosol. Betaine-aldehyde dehydrogenase (EC 1.2.1.8), encoded by WP_015399959.1 or WP_015400483.1.
- Glycine + H+ + Lipoylprotein → CO2 + S Aminomethyldihydrolipoylprotein in the cytosol. Glycine-cleavage complex (EC 1.4.4.2), encoded by WP_015401356.1.

Alternate Carbon and Nitrogen source, Amines and Polyamines Metabolism
- Betaine aldehyde + H2O + NADP+ → Glycine betaine + 2 H+ + NADPH in the cytosol. Betaine-aldehyde dehydrogenase (EC 1.2.1.8), encoded by WP_015399959.1 or WP_015400483.1.

Starch and sucrose metabolism
- H2O + Cellobiose → 2 D-Glucose in the cytosol. Beta-glucosidase (EC 3.2.1.74), encoded by WP_015399801.1.

Cellulose Metabolism
- 2 H2O + Cellulose (n=6 repeating units) → 3 Cellobiose in the cytosol. Celluase, no gene assigned.

Other Amino Acid Metabolism
- Choline + NAD+ → Betaine aldehyde + H+ + NADH in the cytosol. Choline dehydrogenase (EC 1.1.1.1), encoded by WP_015400013.1 or WP_015400482.1 or WP_015402182.1.

Pyrimidine metabolism
- CTP + H+ + H2O → Ammonium + UTP in the cytosol. DCTP deaminase (EC 3.5.4.13), encoded by WP_015401988.1.

Secondary transporters
- 2-Dehydro-3-deoxy-D-gluconate [extracellular space] + H+ [extracellular space] ⇌ 2-Dehydro-3-deoxy-D-gluconate [cytosol] + H+ [cytosol]. 2-dehydro-3-deoxy-D-gluconate transport via proton symport, reversible, encoded by WP_081602152.1.

Fatty Acid Metabolism
- H+ + NADPH + O2 + Palmitoyl-CoA (n-C16:0CoA) → 2 H2O + Hexadecenoyl-CoA (n-C16:1CoA) + NADP+ in the cytosol. Palmitoyl CoA desaturase  n C160CoA   n C161CoA (EC 1.14.19.1), encoded by WP_015400184.1.
- Decanoate (n-C10:0) + 3 H+ + Malonyl-CoA + 2 NADPH → CO2 + CoA + Dodecanoate (n-C12:0) + H2O + 2 NADP+ in the cytosol. Fatty acid synthase  n C120 (EC 2.3.1.85), no gene assigned.

Purine metabolism
- ATP + Deoxyguanosine → ADP + DGMP + H+ in the cytosol. Deoxyguanosine kinase (EC 2.7.1.113, 2.7.1.145, 2.7.1.74), no gene assigned.
- ATP + IDP → ADP + ITP in the cytosol. Nucleoside diphosphate kinase  ATPIDP (EC 2.7.4.6), encoded by WP_015401612.1.

Folate biosynthesis
- Dihydroneopterin → Glycolaldehyde + 2 Amino 4 hydroxy 6 hydroxymethyl 7 8 dihydropteridine in the cytosol. Dihydroneopterin aldolase, no gene assigned.

UTP/CTP de novo Synthesis
- (S)-Dihydroorotate + Menaquinone 6 ⇌ Orotate + Menaquinol 6 in the cytosol. DHORD3 (EC 1.3.3.1), encoded by WP_015400910.1.

Phenylacetyl-CoA pathway
- CoA + 2 H2O + 1,2-Dihydroxy-1,2-dihydrophenylacetyl-CoA → (3S)-3-Hydroxyadipyl-CoA + Acetyl-CoA + H+ + H2 in the cytosol. 1,2-Dihydroxy-1,2-dihydrophenylacetyl-CoA Hydratase/Isomerase/Ketothiolase complex, encoded by (WP_015400968.1 and WP_015402143.1 and WP_015402147.1) or (WP_015402142.1 and WP_015402143.1 and WP_015402147.1).

Riboflavin metabolism
- GTP + 3 H2O → Formate + 2 H+ + Diphosphate + 2 5 Diamino 6 hydroxy 4 5 phosphoribosylamino pyrimidine in the cytosol. GTP cyclohydrolase II, encoded by WP_042440395.1.
- H+ + H2O + 2 5 Diamino 6 hydroxy 4 5 phosphoribosylamino pyrimidine → 5-Amino-6-(5'-phosphoribosylamino)uracil + Ammonium in the cytosol. Diaminohydroxyphosphoribosylaminopyrimidine deaminase, encoded by WP_015400965.1.

Fatty acid synthesis
- Dodecanoyl-ACP (n-C12:0ACP) + 3 H+ + Malonyl-[acyl-carrier protein] + 2 NADPH → Acyl carrier protein + CO2 + H2O + Myristoyl-ACP (n-C14:0ACP) + 2 NADP+ in the cytosol. Fatty acid biosynthesis (n-C14:0), no gene assigned.
- 3 H+ + Malonyl-[acyl-carrier protein] + Myristoyl-ACP (n-C14:0ACP) + 2 NADPH → Acyl carrier protein + CO2 + H2O + 2 NADP+ + Palmitoyl-ACP (n-C16:0ACP) in the cytosol. Fatty acid biosynthesis (n-C16:0), no gene assigned.

Photosynthesis
- H+ + NADP+ + 2 Reduced ferredoxin ⇌ NADPH + 2 Oxidized ferredoxin in the cytosol. Ferredoxin---NADP+ reductase (EC 1.18.1.2), no gene assigned.
- H+ + NADPH + 0.5 O2 → H2O + NADP+ in the cytosol. Mehler reaction (EC 1.6.3.2), encoded by WP_042440188.1.

One carbon pool by folate
- 5,6,7,8-Tetrahydrofolate + S Aminomethyldihydrolipoylprotein → 5,10-Methylenetetrahydrofolate + Ammonium + Dihydrolipolprotein in the cytosol. Glycine cleavage complex (EC 2.1.2.10), encoded by WP_015401357.1.

DGLU transport
- H+ [extracellular space] + D-Glutamate [extracellular space] → D-Glutamate [cytosol] + H+ [cytosol]. D glutamate transport in via proton symport, no gene assigned.

Glyoxylate and dicarboxylate metabolism
- Glycolate + O2 → Glyoxylate + Hydrogen peroxide in the cytosol. Glycolate oxidase (EC 1.1.3.15), encoded by WP_015401529.1.
- Glyoxylate + H2O + NAD+ → 2 H+ + NADH + Oxalate in the cytosol. Glyoxylate oxidase, encoded by WP_015399608.1 or WP_015399959.1 or WP_015401953.1.

Glycogen Metabolism
- 1124 H2O + Glycogen (n=1500 repeat units) (glc alpha 1,4/6 glc) → 750 D-Glucose + 375 Maltose in the extracellular space. Glycogen hydrolysis by samylases, encoded by WP_015400676.1.

Calvin cycle/Pentose phosphate pathway
- (R)-S-Lactoylglutathione ⇌ Reduced glutathione + Methylglyoxal in the cytosol. Glyoxalase I; Ni-dependent (EC 4.4.1.5), no gene assigned.

Glutathione metabolism
- 2 Reduced glutathione + Hydrogen peroxide → Oxidized glutathione + 2 H2O in the cytosol. Glutathione peridoxase (EC 1.11.1.9), encoded by WP_015401794.1.

Butanoate metabolism
- CO2 + H2O ⇌ H+ + Bicarbonate in the cytosol. HCO3 equilibration reaction (EC 4.2.1.1), encoded by WP_027004404.1 (can also be spontaneous).

Terpenoid backbone biosynthesis
- Hydroxymethylglutaryl CoA → Acetoacetate + Acetyl-CoA in the cytosol. Hydroxymethylglutaryl-CoA lyase (EC 4.1.3.4), encoded by WP_015400089.1.

Glycine, serine, alanine, and threonine metabolism
- L-Homoserine + NAD+ ⇌ L-Aspartate 4-semialdehyde + H+ + NADH in the cytosol. HSDx (EC 1.1.1.3), encoded by WP_015400628.1.

ICIT transport
- H+ [extracellular space] + Isocitrate [extracellular space] ⇌ H+ [cytosol] + Isocitrate [cytosol]. Isocitrate transport inout via proton symport, encoded by WP_015402007.1.

Channel-type facilitator
- Potassium [cytosol] + H+ [extracellular space] → H+ [cytosol] + Potassium [extracellular space]. Potassium transport out via proton antiport, encoded by WP_015401230.1 or WP_015401891.1 or WP_081602138.1.

Fructose and mannose metabolism
- GTP + H+ + D-Mannose 1-phosphate → GDP-D-mannose + Diphosphate in the cytosol. Mannose 1 phosphate guanylyltransferase (EC 2.7.7.13), encoded by WP_015400162.1.

Inositol phosphate metabolism
- D-Glucose 6-phosphate → 1D-myo-Inositol 1-phosphate in the cytosol. Myo Inositol 1 phosphate synthase (EC 5.5.1.4), encoded by WP_015402109.1.

1 2 Propanediol Catabolism
- CoA + NAD+ + Propanal ⇌ H+ + NADH + Propanoyl-CoA in the cytosol. Methylmalonate-semialdehyde dehydrogenase (propanol) (EC 1.2.1.87), encoded by WP_015399681.1.

Inositol Metabolism
- CoA + Malonate semialdehyde + NAD+ → Acetyl-CoA + CO2 + NADH in the cytosol. Methylmalonate-semialdehyde dehydrogenase (malonic semialdehyde) (EC 1.2.1.27), encoded by WP_015399681.1.

Sugar Metabolism
- Maltoheptaose → Maltooligosyltrehalose in the cytosol. MOTS, encoded by WP_015401273.1.
- H2O + Maltooligosyltrehalose → Maltopentaose + Trehalose in the cytosol. MOTH, encoded by WP_015401280.1.

Nicotinate and nicotinamide metabolism
- H+ + Nicotinate + 5-Phospho-alpha-D-ribose 1-diphosphate → Nicotinate D-ribonucleotide + Diphosphate in the cytosol. NAPRTase (EC 2.4.2.11), encoded by WP_015401734.1.

Other
- H+ + Ammonia ⇌ Ammonium in the cytosol. Ammomnium proton dissociation, spontaneous (no gene).

NAD Metabolism
- H2O + NMN → Phosphate + N Ribosylnicotinamide C11H15N2O5 in the cytosol. Nicotinamide ribonucleotide phosphohydrolase (EC 3.1.3.5), no gene assigned.

Biomass and maintenance functions
- ATP + H2O → ADP + H+ + Phosphate in the cytosol. Nucleoside-triphosphatase (ATP) (EC 3.6.4.9), encoded by WP_015400187.1 or WP_015400891.1 or WP_015401957.1.
- ATP + H2O → ADP + H+ + Phosphate in the cytosol. ATP maintenance requirement (EC 3.6.1.15, 3.6.1.3, 3.6.1.5), spontaneous (no gene).

Nitrite metabolism
- Nitrate + Reduced thioredoxin → H2O + Nitrite + Oxidized thioredoxin in the cytosol. NTRARz, encoded by WP_015401088.1.

Aromatic Acid Breakdown
- Phenylacetic acid [extracellular space] ⇌ Phenylacetic acid [periplasm]. Phenylacetic acid transport via outer membrane porin, no gene assigned.

Gluconeogenesis
- H+ + Pyruvate + Lipoamide → CO2 + S-Acetyldihydrolipoamide in the cytosol. Pyruvate dehydrogenase (lipoamide) (EC 1.2.4.1), encoded by WP_015399815.1.
- CoA + S-Acetyldihydrolipoamide ⇌ Acetyl-CoA + Dihydrolipoamide in the cytosol. Pyruvate dehydrogenase (dihydrolipoamide) reversible (EC 2.3.1.12), no gene assigned.

Phenylalanine metabolism
- H2 + O2 + Phenylacetyl-CoA → 1,2-Dihydroxy-1,2-dihydrophenylacetyl-CoA in the cytosol. Phenylacetyl-CoA oxygenase/reductase, encoded by WP_015402137.1 and WP_015402138.1 and WP_015402139.1 and WP_015402140.1 and WP_015402141.1.

Respiration
- ATP + Diphosphate → ADP + Inorganic triphosphate in the cytosol. Polyphosphate kinase, encoded by WP_015400993.1.
- ATP + Phosphate → ADP + Diphosphate in the cytosol. Polyphosphate kinase, encoded by WP_015400993.1.

CoA Biosynthesis
- D-4'-Phosphopantothenate + ATP + L-Cysteine → N-((R)-4-Phosphopantothenoyl)-L-cysteine + AMP + H+ + Diphosphate in the cytosol. 4'-Phosphopantothenate:L-cysteine ligase (EC 6.3.2.5), encoded by WP_015400979.1.

Nucleotides
- ATP + H+ + Sulfate → Adenosine 5'-phosphosulfate + Diphosphate in the cytosol. Sulfate adenylyltransferase (EC 2.7.7.4), encoded by WP_015401968.1 and WP_015401969.1.

Cofactor Metabolism
- Isochorismate + Succinic semialdehyde → 2-Succinyl-6-hydroxy-2,4-cyclohexadiene-1-carboxylate + Pyruvate in the cytosol. SHCHCS, encoded by WP_015399898.1.
- Fe2+ + Sirohydrochlorin 2 → 2 H+ + Siroheme in the cytosol. SHCHF2, encoded by WP_015401162.1.

Alanine, aspartate and glutamate metabolism
- Pyruvate + L-Serine ⇌ L-Alanine + Hydroxypyruvate in the cytosol. Serine-pyruvate aminotransferase (EC 2.6.1.51), no gene assigned.

Oxidoreduction of electron transfer metabolites
- H+ + NADPH + Succinyl-CoA ⇌ CoA + NADP+ + Succinic semialdehyde in the cytosol. Succinyl-coA reductase (NADPH) (EC 1.2.1.76), encoded by WP_042440208.1.

SUCC transport
- ATP [cytosol] + H2O [cytosol] + Succinate [extracellular space] → ADP [cytosol] + H+ [cytosol] + Phosphate [cytosol] + Succinate [cytosol]. Succinate transport via ABC system, encoded by WP_042440004.1.

SUC transport
- ATP [cytosol] + H2O [cytosol] + Sucrose [extracellular space] → ADP [cytosol] + H+ [cytosol] + Phosphate [cytosol] + Sucrose [cytosol]. Sucrose transport in via ABC transport, no gene assigned.

Cofactor and Prosthetic Group Metabolism
- Hydrogen peroxide + Reduced thioredoxin → 2 H2O + Oxidized thioredoxin in the cytosol. Hydrogen peroxide reductase (thioredoxin) (EC 1.11.1.16), encoded by WP_015401794.1 or (WP_015401715.1 and WP_015402213.1).

Tryptophan metabolism
- 2-Oxoglutarate + L-Tryptophan ⇌ L-Glutamate + Indolepyruvate in the cytosol. Tryptophan transaminase (EC 2.6.1.27), encoded by WP_027004291.1.

UREA CYCLE
- 2 H+ + H2O + Urea → CO2 + 2 Ammonium in the cytosol. Urease (EC 3.5.1.5), encoded by (WP_015401364.1 and WP_015401365.1 and WP_015401366.1) or (WP_015401364.1 and WP_015401365.1 and WP_015401366.1 and WP_015401367.1 and WP_015401368.1 and WP_015401369.1 and WP_015401370.1).